Transport, extracellular in Microbacterium oxydans BEL4b
Subsystem of EMBL GEMs Microbacterium oxydans BEL4b, a genome-scale metabolic model of Microbacterium oxydans BEL4b. It holds 42 reactions and 31 genes.
The model file names no subsystems; reactions are grouped by the subsystem or pathway that their identifiers have in BiGG, VMH, KEGG or MetaCyc, so a group may be only a fragment of its pathway.

1. 4 aminobutyrate reversible transport in via proton symport (ABUTt2r)
   4-Aminobutanoate [extracellular space] + H+ [extracellular space] ⇌ 4-Aminobutanoate [cytosol] + H+ [cytosol]
   Genes: WP_045279681.1

2. Acetaldehyde reversible transport (ACALDt)
   Acetaldehyde [extracellular space] ⇌ Acetaldehyde [cytosol]
   Genes: none (spontaneous)

3. L alanine reversible transport via proton symport (ALAt2r)
   L-Alanine [extracellular space] + H+ [extracellular space] ⇌ L-Alanine [cytosol] + H+ [cytosol]
   Genes: WP_045279549.1

4. D arabinose reversible transport (ARAB_Dt)
   D Arabinose [extracellular space] ⇌ D Arabinose [cytosol]

5. L arganine reversible transport via proton symport (ARGt2r)
   L-Arginine [extracellular space] + H+ [extracellular space] → L-Arginine [cytosol] + H+ [cytosol]
   Genes: WP_045278239.1

6. ARGtiDF (ARGt5r)
   L-Arginine [extracellular space] ⇌ L-Arginine [cytosol]
   Genes: WP_082071507.1

7. L-asparate transport via proton symport (3 H) (ASPt2_3)
   L-Aspartate [extracellular space] + 3 H+ [extracellular space] → L-Aspartate [cytosol] + 3 H+ [cytosol]
   Genes: WP_082071625.1

8. Benzoate transport (diffusion) (BZt)
   Benzoate [extracellular space] ⇌ Benzoate [cytosol]
   Genes: none (spontaneous)

9. CO2 transporter via diffusion (CO2t)
   CO2 [extracellular space] ⇌ CO2 [cytosol]
   Genes: none (spontaneous)

10. Cytidine transport in via sodium symport (CYTDt4)
   Cytidine [extracellular space] + Sodium [extracellular space] → Cytidine [cytosol] + Sodium [cytosol]

11. Deoxyadenosine transport in via proton symport (DADNt2)
   Deoxyadenosine [extracellular space] + H+ [extracellular space] → Deoxyadenosine [cytosol] + H+ [cytosol]
   Genes: WP_045278848.1

12. Deoxyribose transport via ABC system (DRIBabc)
   ATP [cytosol] + H2O [cytosol] + Deoxyribose [extracellular space] → ADP [cytosol] + H+ [cytosol] + Phosphate [cytosol] + Deoxyribose [cytosol]
   Genes: WP_045277821.1 and WP_045279027.1 and WP_045279744.1 and WP_052678758.1

13. Ethanolamine transport via diffusion  extracellular (ETHAt)
   Ethanolamine [extracellular space] ⇌ Ethanolamine [cytosol]

14. Formate transport via diffusion (FORt)
   Formate [extracellular space] ⇌ Formate [cytosol]

15. Fumarate transport via proton symport (3 H) (FUMt2_3)
   Fumarate [extracellular space] + 3 H+ [extracellular space] → Fumarate [cytosol] + 3 H+ [cytosol]
   Genes: WP_082071625.1

16. Glyceraldehyde facilitated diffusion (GLYALDt)
   D-Glyceraldehyde [extracellular space] ⇌ D-Glyceraldehyde [cytosol]
   Genes: WP_045278357.1 or WP_045280389.1

17. Glycerol transport via channel (GLYCt)
   Glycerol [cytosol] ⇌ Glycerol [extracellular space]
   Genes: WP_045278357.1 or WP_045280389.1

18. Glycine reversible transport via proton symport (GLYt2r)
   Glycine [extracellular space] + H+ [extracellular space] ⇌ Glycine [cytosol] + H+ [cytosol]
   Genes: WP_045279549.1

19. Guanosine transport in via proton symport (GSNt2)
   Guanosine [extracellular space] + H+ [extracellular space] → Guanosine [cytosol] + H+ [cytosol]
   Genes: WP_045278848.1

20. Guanine reversible transport via proton symport (GUAt2r)
   Guanine [extracellular space] + H+ [extracellular space] → Guanine [cytosol] + H+ [cytosol]
   Genes: WP_045279338.1

21. H2O transport via diffusion (H2Ot)
   H2O [extracellular space] ⇌ H2O [cytosol]
   Genes: WP_045278357.1 or WP_045278984.1 (can also be spontaneous)

22. H2St
   Hydrogen sulfide [extracellular space] ⇌ Hydrogen sulfide [cytosol]
   Genes: none (spontaneous)

23. Hypoxanthine reversible transport via proton symport (HXANt2r)
   H+ [extracellular space] + Hypoxanthine [extracellular space] → H+ [cytosol] + Hypoxanthine [cytosol]
   Genes: WP_045279338.1

24. Potassium reversible transport  via proton symport (Kt2r)
   H+ [extracellular space] + Potassium [extracellular space] → H+ [cytosol] + Potassium [cytosol]
   Genes: WP_045279074.1 or WP_045279166.1 or (WP_045279166.1 and WP_045279167.1)

25. L lactate reversible transport via proton symport (L_LACt2r)
   H+ [extracellular space] + L-Lactate [extracellular space] ⇌ H+ [cytosol] + L-Lactate [cytosol]
   Genes: WP_052678950.1

26. LYStiDF (LYSt5r)
   L-Lysine [extracellular space] ⇌ L-Lysine [cytosol]
   Genes: WP_082071507.1

27. Malate transport via proton symport (3 H) (MALt2_3)
   3 H+ [extracellular space] + L-Malate [extracellular space] → 3 H+ [cytosol] + L-Malate [cytosol]
   Genes: WP_082071625.1

28. Sodium proton antiporter  HNA is 11 (NAt3_1)
   Sodium [cytosol] + H+ [extracellular space] → H+ [cytosol] + Sodium [extracellular space]
   Genes: WP_045278609.1 or WP_045278657.1 or WP_045278658.1 or WP_045278659.1 or WP_045278662.1 or WP_045279703.1

29. Ammonia reversible transport (NH4t)
   Ammonium [extracellular space] ⇌ Ammonium [cytosol]
   Genes: WP_045280208.1 (can also be spontaneous)

30. NMN permease (NMNP)
   NMN [extracellular space] → NMN [cytosol]
   Genes: WP_082071529.1

31. NO transport (diffusion) (NOt)
   Nitric oxide [extracellular space] ⇌ Nitric oxide [cytosol]

32. O2 transport  diffusion (O2t)
   O2 [extracellular space] ⇌ O2 [cytosol]
   Genes: none (spontaneous)

33. Ornithine transport via diffusion (ORNt)
   Ornithine [extracellular space] ⇌ Ornithine [cytosol]
   Genes: WP_082071507.1

34. Pantothenate reversible transport via proton symport (PNTOt2)
   H+ [extracellular space] + (R)-Pantothenate [extracellular space] ⇌ H+ [cytosol] + (R)-Pantothenate [cytosol]
   Genes: WP_045279588.1

35. L proline reversible transport via proton symport (PROt2r)
   H+ [extracellular space] + L-Proline [extracellular space] ⇌ H+ [cytosol] + L-Proline [cytosol]
   Genes: WP_045279599.1 or WP_082071611.1

36. Pyruvate transport in via proton symport (PYRt2)
   H+ [extracellular space] + Pyruvate [extracellular space] ⇌ H+ [cytosol] + Pyruvate [cytosol]
   Genes: WP_052678950.1

37. Spermidine transport out via proton antiport (SPMDt3)
   Spermidine [cytosol] + H+ [extracellular space] → H+ [cytosol] + Spermidine [extracellular space]
   Genes: WP_082071560.1

38. Succintate transport via proton symport (3 H) (SUCCt2_3)
   3 H+ [extracellular space] + Succinate [extracellular space] → 3 H+ [cytosol] + Succinate [cytosol]
   Genes: WP_082071625.1

39. Succinate transport via proton symport (SUCCt2r)
   H+ [extracellular space] + Succinate [extracellular space] ⇌ H+ [cytosol] + Succinate [cytosol]
   Genes: WP_045280499.1

40. Thiamine transport in via proton symport (THMt2)
   H+ [extracellular space] + Thiamin [extracellular space] → H+ [cytosol] + Thiamin [cytosol]

41. Urea transport via facilitate diffusion (UREAt)
   Urea [extracellular space] ⇌ Urea [cytosol]
   Genes: WP_045278357.1 or WP_045280389.1

42. Xanthosine transport in via proton symport (XTSNt2)
   H+ [extracellular space] + Xanthosine [extracellular space] ⇌ H+ [cytosol] + Xanthosine [cytosol]
   Genes: WP_045278848.1